EMBL GEMs Flagellimonas eckloniae DOKDO 007, a genome-scale metabolic model of Flagellimonas eckloniae DOKDO 007: subsystems with one or two reactions
The model file names no subsystems; reactions are grouped by the subsystem or pathway that their identifiers have in BiGG, VMH, KEGG or MetaCyc, so a group may be only a fragment of its pathway.

- 2-Oxoglutarate + H+ + Isochorismate => 2-Succinyl-6-hydroxy-2,4-cyclohexadiene-1-carboxylate + CO2 + Pyruvate in the cytosol. 2 succinyl 6 hydroxy 2 4 cyclohexadiene 1 carboxylate synthase (EC 2.2.1.9, 2.5.1.64, 4.1.1.71), encoded by WP_055392876.1.
Subsystem: Ubiquinone and other terpenoid-quinone biosynthesis

- (S)-2-Acetolactate + H+ => CO2 + R Acetoin in the cytosol. Acetolactate decarboxylase (EC 4.1.1.5), encoded by WP_055397218.1.
Subsystem: Carbohydrate Metabolism

- Nicotinamide adenine dinucleotide + R Acetoin => H+ + Nicotinamide adenine dinucleotide - reduced + Diacetyl in the cytosol. Acetoin dehydrogenase (EC 1.1.1.303), encoded by WP_055397170.1.
- CO2 + H2O <=> H+ + Bicarbonate in the cytosol. HCO3 equilibration reaction (EC 4.2.1.1), encoded by WP_055396051.1 or WP_055396053.1 or WP_055397888.1 (can also be spontaneous).
Subsystem: Butanoate metabolism

- DAMP + DATP <=> 2 DADP in the cytosol. Adenylate kinase (d form), encoded by WP_082433469.1.
- ATP + H+ + Sulfate => Adenosine 5'-phosphosulfate + Diphosphate in the cytosol. Sulfate adenylyltransferase (EC 2.7.7.4), encoded by WP_055393015.1 and WP_055393017.1.
Subsystem: Nucleotides

- 5-amino-1-(5-phospho-D-ribosyl)imidazole + CO2 <=> 5-amino-1-(5-phospho-D-ribosyl)imidazole-4-carboxylate + H+ in the cytosol. Phosphoribosylaminoimidazole carboxylase (EC 4.1.1.21), encoded by WP_055396983.1 and WP_055396985.1.
Subsystem: IMP Biosynthesis

- 2-Oxoglutarate + D-Alanine <=> D-Glutamate + Pyruvate in the cytosol. D-alanine transaminase (EC 2.6.1.21), encoded by WP_055393967.1.
Subsystem: Stickland Reaction

- D-Glyceraldehyde + H+ + Nicotinamide adenine dinucleotide phosphate - reduced => Glycerol + Nicotinamide adenine dinucleotide phosphate in the cytosol. Alcohol dehydrogenase  glycerol  NADP (EC 1.1.1.72), encoded by WP_055392508.1 or WP_055395676.1.
- D-Glyceraldehyde + H2O + Nicotinamide adenine dinucleotide => (R)-Glycerate + 2 H+ + Nicotinamide adenine dinucleotide - reduced in the cytosol. D-Glyceraldehyde dehydrogenase (EC 1.2.1.3), encoded by WP_055392658.1.
Subsystem: Glycerolipid metabolism

- H2O + Nicotinamide adenine dinucleotide + Indole 3 acetaldehyde => 2 H+ + Nicotinamide adenine dinucleotide - reduced + Indole 3 acetate in the cytosol. Aldehyde dehydrogenase (indole-3-acetaldehyde, NAD) (EC 1.2.1.3), encoded by WP_055392658.1.
- 2-Oxoglutarate + L-Tryptophan <=> L-Glutamate + Indolepyruvate in the cytosol. Tryptophan transaminase (EC 2.6.1.27), encoded by WP_055393965.1.
Subsystem: Tryptophan metabolism

- Chorismate + Ammonium => Anthranilate + H+ + H2O + Pyruvate in the cytosol. Anthranilate synthase 2 (EC 4.1.3.27), encoded by WP_055393674.1 and WP_055393676.1.
Subsystem: Phenylalanine, tyrosine and tryptophan biosynthesis

- 2 H+ [cytosol] + 2 Ferricytochrome c-553 [cytosol] + Menaquinol 6 [cytosol] => 4 H+ [extracellular space] + Menaquinone 6 [cytosol] + 2 Ferrocytochrome c-553 [cytosol]. BC10 new, no gene assigned.
- D-Lactate + Menaquinone 6 => Pyruvate + Menaquinol 6 in the cytosol. LDH D1, encoded by WP_055392582.1.
Subsystem: Respiratory chain

- 2 H+ + Hydrogen peroxide + 2 Ferrocytochrome c-553 => 2 H2O + 2 Ferricytochrome c-553 in the cytosol. CCP (EC 1.11.1.5), encoded by WP_055392767.1.
Subsystem: ROS Detoxification

- 2 H2O + Cellulose (n=6 repeating units) => 3 Cellobiose in the cytosol. Celluase, no gene assigned.
Subsystem: Cellulose Metabolism

- ATP [cytosol] + H2O [cytosol] + Choline sulfate [periplasm] => ADP [cytosol] + H+ [cytosol] + Phosphate [cytosol] + Choline sulfate [cytosol]. Choline sulfate ABC transporter, no gene assigned.
Subsystem: Transport, ABC system

- H2O + Choline sulfate => Choline + H+ + Sulfate in the cytosol. CHOLINE-SULFATASE-RXN (EC 3.1.6.6), encoded by WP_055397208.1.
Subsystem: Alternate Carbon and Nitrogen source, Amines and Polyamines Metabolism

- ATP + Deoxyadenosine => ADP + DAMP + H+ in the cytosol. Deoxyadenosine kinase (EC 2.7.1.76), encoded by WP_055394130.1.
- ATP + Deoxyguanosine => ADP + DGMP + H+ in the cytosol. Deoxyguanosine kinase (EC 2.7.1.113, 2.7.1.145, 2.7.1.74), encoded by WP_055394219.1.
Subsystem: Purine metabolism

- D-Alanine + H2O + O2 => Hydrogen peroxide + Ammonium + Pyruvate in the cytosol. D amino acid oxidase (EC 1.4.3.3), encoded by WP_055396761.1.
- L-Alanine + Reduced glutathione => Cys-Gly + 5 L Glutamyl L alanine in the cytosol. G glutamyltransferase (EC 2.3.2.2), encoded by WP_055392575.1.
Subsystem: Other Amino Acid Metabolism

- Dihydroneopterin => Glycolaldehyde + 2 Amino 4 hydroxy 6 hydroxymethyl 7 8 dihydropteridine in the cytosol. Dihydroneopterin aldolase, encoded by WP_055394219.1 or WP_055395772.1.
Subsystem: Folate biosynthesis

- H+ + Nicotinamide adenine dinucleotide - reduced + 6,7-Dihydrobiopterin => Nicotinamide adenine dinucleotide + Tetrahydrobiopterin in the cytosol. 6,7-dihydropteridine reductase (EC 1.5.1.34), encoded by WP_055395793.1.
Subsystem: Tetrahydrobiopterin

- Farnesyl diphosphate + 7 Isopentenyl diphosphate => 7 Diphosphate + All trans Decaprenyl diphosphate in the cytosol. Decaprenyl synthase (EC 2.5.1.91), encoded by WP_055394185.1.
- Isopentenyl diphosphate + All trans Decaprenyl diphosphate => Diphosphate + Undecaprenyl diphosphate in the cytosol. Undecaprenyl-diphosphate synthase, encoded by WP_055394185.1.
Subsystem: Polyprenyl Metabolism

- Formate [cytosol] + 2 Ferricytochrome c6 [periplasm] => CO2 [cytosol] + H+ [cytosol] + 2 Ferrocytochrome c6 [periplasm]. Formate Dehydrogenase (ferrocytochrome c6) (periplasm), no gene assigned.
- Glycine + H2O + O2 => Glyoxylate + Hydrogen peroxide + Ammonium in the cytosol. Glycine oxidase (EC 1.4.3.19, 1.4.3.3), encoded by WP_055396761.1.
Subsystem: Glyoxylate and dicarboxylate metabolism

- H+ + Nicotinamide adenine dinucleotide phosphate + 2 Reduced ferredoxin <=> Nicotinamide adenine dinucleotide phosphate - reduced + 2 Oxidized ferredoxin in the cytosol. Ferredoxin---NADP+ reductase (EC 1.18.1.2), no gene assigned.
Subsystem: Photosynthesis

- Alpha-D-Galactose 1-phosphate + H+ + UTP <=> Diphosphate + UDPgalactose in the cytosol. Galactose 1 phosphate uridylyltransferase (EC 2.7.7.64), encoded by WP_055397414.1.
Subsystem: Galactose metabolism

- Glycine + H+ + Lipoylprotein => CO2 + S Aminomethyldihydrolipoylprotein in the cytosol. Glycine-cleavage complex (EC 1.4.4.2), no gene assigned.
Subsystem: Glycine, serine and threonine metabolism

- 5,6,7,8-Tetrahydrofolate + S Aminomethyldihydrolipoylprotein => 5,10-Methylenetetrahydrofolate + Ammonium + Dihydrolipolprotein in the cytosol. Glycine cleavage complex (EC 2.1.2.10), encoded by WP_055397732.1 or (WP_055394392.1 and WP_055397732.1).
Subsystem: One carbon pool by folate

- 5 L Glutamyl L alanine => L-Alanine + 5-Oxoproline in the cytosol. GGLUCT2, no gene assigned.
Subsystem: Membrane Metabolism

- 3 H2O + Beta-1,3/1,4-glucan (Barley, n=4, Glc beta1->3,4 Glc) => 4 D-Glucose in the cytosol. Glucan hydrolysis by beta-1,4- and beta-1,3 glucosidase, encoded by WP_082433374.1 or WP_082433497.1.
- 5 H2O + Beta-1,3/1,4-glucan (Barley, n=6, Glc beta1->3,4 Glc) => 6 D-Glucose in the cytosol. Glucan hydrolysis by beta-1,4- and beta-1,3 glucosidase, encoded by WP_082433374.1 or WP_082433497.1.
Subsystem: Glucan Metabolism

- 4-Aminobutanoate [cytosol] + L-Glutamate [extracellular space] <=> L-Glutamate [cytosol] + 4-Aminobutanoate [extracellular space]. 4-aminobutyrate/glutamate antiport, no gene assigned.
Subsystem: Putative Transporters

- (R)-S-Lactoylglutathione <=> Reduced glutathione + Methylglyoxal in the cytosol. Glyoxalase I; Ni-dependent (EC 4.4.1.5), no gene assigned.
Subsystem: Calvin cycle/Pentose phosphate pathway

- 2 Reduced glutathione + Hydrogen peroxide => Oxidized glutathione + 2 H2O in the cytosol. Glutathione peridoxase (EC 1.11.1.9), encoded by WP_055392489.1.
- ATP + 2 H2O + 5-Oxoproline => ADP + L-Glutamate + H+ + Phosphate in the cytosol. 5-Oxoproline amidohydrolase (ATP-hydrolysing) (ir) (EC 3.5.2.9), no gene assigned.
Subsystem: Glutathione metabolism

- Hydroxymethylglutaryl CoA => Acetoacetate + Acetyl-CoA in the cytosol. Hydroxymethylglutaryl-CoA lyase (EC 4.1.3.4), encoded by WP_055397649.1.
Subsystem: Terpenoid backbone biosynthesis

- Isocitrate + Nicotinamide adenine dinucleotide <=> 2-Oxoglutarate + CO2 + Nicotinamide adenine dinucleotide - reduced in the cytosol. Isocitrate dehydrogenase (NAD) (EC 1.1.1.41), encoded by WP_055392324.1.
Subsystem: Citrate cycle (TCA cycle)

- Acetyl-CoA + 20 H+ + 7 Malonyl-CoA + 14 Nicotinamide adenine dinucleotide phosphate - reduced => 7 CO2 + 8 Coenzyme A + 6 H2O + Hexadecanoate (n-C16:0) + 14 Nicotinamide adenine dinucleotide phosphate in the cytosol. B-ketoacyl synthetase (palmitate, n-C16:0) (EC 2.3.1.85), encoded by WP_055396021.1 and WP_055396961.1.
Subsystem: Fatty acid elongation

- H2O + Laminaribiose => 2 D-Glucose in the cytosol. Laminaribiase, encoded by WP_082433374.1.
- 14 H2O + Laminarin (n=30 repeat units, beta -1,3 glc) => 15 Laminaribiose in the extracellular space. Laminarinase (extracellular), encoded by WP_082433497.1.
Subsystem: Laminarine Metabolism

- H+ + Ammonia <=> Ammonium in the cytosol. Ammomnium proton dissociation, spontaneous (no gene).
Subsystem: Other

- ATP + H2O => ADP + H+ + Phosphate in the cytosol. Nucleoside-triphosphatase (ATP) (EC 3.6.4.9), encoded by WP_055392470.1 or WP_055393726.1 or WP_055394079.1.
- ATP + H2O => ADP + H+ + Phosphate in the cytosol. ATP maintenance requirement (EC 3.6.1.15, 3.6.1.3, 3.6.1.5), spontaneous (no gene).
Subsystem: Biomass and maintenance functions

- H+ + Pyruvate + Lipoamide => CO2 + S-Acetyldihydrolipoamide in the cytosol. Pyruvate dehydrogenase (lipoamide) (EC 1.2.4.1), encoded by WP_055392564.1 or WP_055393237.1.
- Coenzyme A + S-Acetyldihydrolipoamide <=> Acetyl-CoA + Dihydrolipoamide in the cytosol. Pyruvate dehydrogenase (dihydrolipoamide) reversible (EC 2.3.1.12), no gene assigned.
Subsystem: Gluconeogenesis

- O2 + L-Phenylalanine + Tetrahydrobiopterin => H2O + L-Tyrosine + 6,7-Dihydrobiopterin in the cytosol. L-Phenylalanine,tetrahydrobiopterin:oxygen oxidoreductase (4-hydroxylating) Phenylalanine, tyrosine and tryptophan biosynthesis EC:1.14.16.1, encoded by WP_055396820.1.
Subsystem: Homogentisate Pathway

- ATP + Bicarbonate + Propanoyl-CoA => ADP + H+ + (S)-Methylmalonyl-CoA + Phosphate in the cytosol. Propionyl-CoA carboxylase (EC 6.4.1.3), encoded by WP_055392111.1 or (WP_055392111.1 and WP_082433281.1).
Subsystem: Propanoate metabolism

- ATP + Diphosphate => ADP + Inorganic triphosphate in the cytosol. Polyphosphate kinase, encoded by WP_055393187.1 or WP_055398045.1.
- ATP + Phosphate => ADP + Diphosphate in the cytosol. Polyphosphate kinase, encoded by WP_055393187.1 or WP_055398045.1.
Subsystem: Respiration

- Hydrogen peroxide + Methanol => Formaldehyde + 2 H2O in the cytosol. Peroxidase (multiple substrates) (EC 1.11.1.7), encoded by WP_055396203.1.
Subsystem: Redox Metabolism

- O2 + Pyridoxine => Hydrogen peroxide + Pyridoxal in the cytosol. Pyridoxine oxidase (EC 1.4.3.5), encoded by WP_055393134.1 or WP_055393189.1.
Subsystem: Vitamin B6 metabolism

- 2 Hydrogen peroxide + Pyridoxamine => 2 H2O + Ammonium + 0.5 O2 + Pyridoxal in the cytosol. Pyridoxal oxidase (EC 1.4.3.5), encoded by WP_055393189.1.
Subsystem: Pyridoxine Metabolism

- H2O + Raffinose => D-Fructose + Melibiose in the periplasm. Raffinose hydrolase (EC 3.2.1.26), no gene assigned.
Subsystem: Alternate Carbon source

- H+ [extracellular space] + D-Sorbitol [extracellular space] => H+ [cytosol] + D-Sorbitol [cytosol]. D sorbitol transport in via proton symport, encoded by WP_055397397.1.
Subsystem: Secondary transporters

- D-Fructose 6-phosphate + UDPglucose => H+ + Sucrose 6-phosphate + UDP in the cytosol. Sucrose phosphate synthase (EC 2.4.1.14), encoded by WP_055394644.1.
- H2O + Sucrose 6-phosphate => Phosphate + Sucrose in the cytosol. Sucrose-phosphate phosphatase (EC 3.1.3.24), no gene assigned.
Subsystem: Glycogen and sucrose metabolism

- 4 H+ + Succinyl-CoA + Benzoate <=> Succinate + Benzoyl-CoA in the cytosol. Succinyl:benzoate CoA transferase, encoded by WP_055394552.1.
- 4-Hydroxybenzoate + Succinyl-CoA <=> Succinate + 4 hydroxybenoyl CoA in the cytosol. Succinyl:4-hydroxybenzoate CoA transferase, encoded by WP_055394552.1.
Subsystem: Aromatic Compound degradation

- ATP [cytosol] + H2O [cytosol] + Succinate [extracellular space] => ADP [cytosol] + H+ [cytosol] + Phosphate [cytosol] + Succinate [cytosol]. Succinate transport via ABC system, encoded by WP_055393447.1.
Subsystem: SUCC transport

- Hydrogen peroxide + Reduced thioredoxin => 2 H2O + Oxidized thioredoxin in the cytosol. Hydrogen peroxide reductase (thioredoxin) (EC 1.11.1.16), encoded by (WP_055392782.1 and WP_055393664.1) or (WP_055392782.1 and WP_055394433.1) or (WP_055392782.1 and WP_055394855.1).
Subsystem: Cofactor and Prosthetic Group Metabolism